Ascorbate and aldarate metabolism - Veillonella atypica
KEGG pathway vat00053
Organism: Veillonella atypica (Prokaryotes > Bacteria > other Bacillota > Veillonella)
Projected from a reference pathway through KEGG orthologs, so not all of it need apply to this organism.
Class: Metabolism > Carbohydrate metabolism

UDP-GlcA/GalA biosynthesis, UDP-Glc => UDP-GlcA => UDP-GalA (module M00999, complete in this genome)
1) UDP-glucose => UDP-glucuronate. UDP-glucose + H2O + 2 NAD+ <=> UDP-glucuronate + 2 NADH + 2 H+ (R00286, EC 1.1.1.22). Catalysed by UDPglucose 6-dehydrogenase: B7L28_03285.
2) UDP-glucuronate <=> UDP-D-galacturonate (R01385, EC 5.1.3.6). Catalysed by UDP-glucuronate 4-epimerase: B7L28_03280.

Further reactions
- Ascorbate => L-Ascorbate 6-phosphate. Protein N(pi)-phospho-L-histidine + Ascorbate <=> Protein histidine + L-Ascorbate 6-phosphate (R07671, EC 2.7.1.194). Catalysed by ascorbate PTS system EIIA or EIIAB component: B7L28_06815; ascorbate PTS system EIIB component: B7L28_06810; ascorbate PTS system EIIC component: B7L28_06805.
- D-Glucuronolactone <=> D-Glucarate. D-Glucuronolactone + NAD+ + 2 H2O <=> D-Glucarate + NADH + H+ (R02957, EC 1.2.1.3). Catalysed by aldehyde dehydrogenase (NAD+): B7L28_07005.
- 2,5-Dioxopentanoate <=> 2-Oxoglutarate. 2,5-Dioxopentanoate + NADP+ + H2O <=> 2-Oxoglutarate + NADPH + H+ (R00264, EC 1.2.1.3). Catalysed by aldehyde dehydrogenase (NAD+): B7L28_07005.

Modules complete in this genome
- UDP-GlcA/GalA biosynthesis, UDP-Glc => UDP-GlcA => UDP-GalA (M00999)
